One subsystem of EMBL GEMs Trichococcus palustris, a genome-scale metabolic model of Trichococcus palustris: 7 reactions and 9 genes.
The model file names no subsystems; reactions are grouped by the subsystem or pathway that their identifiers have in BiGG, VMH, KEGG or MetaCyc, so a group may be only a fragment of its pathway.

- L-Alanine <=> D-Alanine in the cytosol. Alanine racemase (EC 5.1.1.1), encoded by WP_087032265.1.
- 2-Oxoglutarate + L-Alanine <=> L-Glutamate + Pyruvate in the cytosol. L-alanine transaminase (EC 2.6.1.2), encoded by WP_087033128.1.
- 2-Oxoglutarate + L-Aspartate <=> L-Glutamate + Oxaloacetate in the cytosol. Aspartate transaminase (EC 2.6.1.1), encoded by WP_087031052.1 or WP_087033273.1 or WP_087034138.1.
- L-Alanine + Oxaloacetate <=> L-Aspartate + Pyruvate in the cytosol. E L-alanine-alpha-keto acid aminotransferase (EC 2.6.1.12), encoded by WP_087034138.1.
- L-Aspartate + ATP + L-Glutamine + H2O => AMP + L-Asparagine + L-Glutamate + H+ + Diphosphate in the cytosol. Asparagine synthase (glutamine-hydrolysing) (EC 6.3.5.4), encoded by WP_087032865.1 or WP_087034213.1.
- L-Asparagine + H2O => L-Aspartate + Ammonium in the cytosol. L-asparaginase (EC 3.5.1.38), encoded by WP_087033270.1.
- L-Aspartate => Fumarate + Ammonium in the cytosol. L-aspartase (EC 4.3.1.1), encoded by WP_087030265.1.

Genes: WP_087032265.1, WP_087033128.1, WP_087033270.1, WP_087032865.1, WP_087034213.1, WP_087030265.1, WP_087031052.1, WP_087033273.1, WP_087034138.1

Subsystem: Alanine and Aspartate Metabolism